# Coenzyme metabolism > molybdenum cofactor biosynthesis > molybdenum ion insertion > bifunctional molybdopterin adenylyltransferase and molybdenumtransferase (CNX1)

Organism: Tarenaya hassleriana
Source: MapMan bin assignment (PLAZA 5.0)

Genes assigned to this bin (1):
- THA.LOC104799590

Identifier: 7.1.3.1
Parent bin: Coenzyme metabolism > molybdenum cofactor biosynthesis > molybdenum ion insertion
